Organism: Spirodela polyrhiza
Source: MapMan bin assignment (PLAZA 5.0)

Genes assigned to this bin (2):
- Spipo28G0006200
- Spipo1G0022600

MapMan bin: RNA biosynthesis > transcriptional regulation > transcription factor (ARID)
Identifier: 15.5.25
Parent bin: RNA biosynthesis > transcriptional regulation
